Purine synthesis in Blautia faecis ERR2221099
Subsystem of AGORA2 Blautia faecis ERR2221099, a genome-scale metabolic model of Blautia faecis ERR2221099, version 2.01. It holds 11 reactions and 10 genes.

- N6-(1,2-Dicarboxyethyl)-AMP <-> AMP + Fumarate in the cytosol. adenylsuccinate lyase (EC 4.3.2.2), encoded by ERR2221099.contigs.RAST.CDS.1486.
- (S)-2-[5-Amino-1-(5-phospho-D-ribosyl)imidazole-4-carboxamido]succinate <-> 5-Amino-1-(5-Phospho-D-ribosyl)imidazole-4-carboxamide + Fumarate in the cytosol. adenylosuccinate lyase (EC 4.3.2.2), encoded by ERR2221099.contigs.RAST.CDS.1486.
- 10-Formyltetrahydrofolate + 5-Amino-1-(5-Phospho-D-ribosyl)imidazole-4-carboxamide <-> 5-Formamido-1-(5-phospho-D-ribosyl)imidazole-4-carboxamide + 5,6,7,8-Tetrahydrofolate in the cytosol. Phosphoribosylaminoimidazolecarboxamide Formyltransferase (EC 2.1.2.3), encoded by ERR2221099.contigs.RAST.CDS.2591 and ERR2221099.contigs.RAST.CDS.2591.
- H2O + IMP <-> 5-Formamido-1-(5-phospho-D-ribosyl)imidazole-4-carboxamide in the cytosol. IMP Cyclohydrolase (EC 2.1.2.3, 3.5.4.10), encoded by ERR2221099.contigs.RAST.CDS.2591 and ERR2221099.contigs.RAST.CDS.2591.
- L-glutamine + H2O + 5-Phospho-alpha-D-ribose 1-diphosphate -> L-glutamate + Diphosphate + 5-Phospho-beta-D-ribosylamine in the cytosol. Glutamine Phosphoribosyldiphosphate Amidotransferase (EC 2.4.2.14), encoded by ERR2221099.contigs.RAST.CDS.967 or ERR2221099.contigs.RAST.CDS.848.
- ATP + Glycine + 5-Phospho-beta-D-ribosylamine -> ADP + N1-(5-Phospho-D-ribosyl)glycinamide + H+ + phosphate in the cytosol. phosphoribosylglycinamide synthetase (EC 6.3.4.13), encoded by ERR2221099.contigs.RAST.CDS.2647.
- 10-Formyltetrahydrofolate + N1-(5-Phospho-D-ribosyl)glycinamide -> N2-Formyl-N1-(5-phospho-D-ribosyl)glycinamide + H+ + 5,6,7,8-Tetrahydrofolate in the cytosol. phosphoribosylglycinamide formyltransferase, irreversible (EC 2.1.2.2), encoded by ERR2221099.contigs.RAST.CDS.2646.
- ATP + N2-Formyl-N1-(5-phospho-D-ribosyl)glycinamide + L-glutamine + H2O -> ADP + 2-(Formamido)-N1-(5-phospho-D-ribosyl)acetamidine + L-glutamate + H+ + phosphate in the cytosol. Phosphoribosylformylglycinamidine Synthase (EC 6.3.5.3), encoded by ERR2221099.contigs.RAST.CDS.1591 and ERR2221099.contigs.RAST.CDS.1591 and unknown gene.
- ATP + 2-(Formamido)-N1-(5-phospho-D-ribosyl)acetamidine -> ADP + 5-amino-1-(5-phospho-D-ribosyl)imidazole + 2 H+ + phosphate in the cytosol. phosphoribosylaminoimidazole synthase (EC 6.3.3.1), encoded by ERR2221099.contigs.RAST.CDS.2645.
- 5-amino-1-(5-phospho-D-ribosyl)imidazole + ATP + Bicarbonate -> 5-amino-1-(5-phospho-D-ribosyl)imidazole-4-carboxylate + ADP + H+ + phosphate in the cytosol. Phosphoribosylaminoimidazole carboxylase (EC 4.1.1.21), encoded by unknown gene and ERR2221099.contigs.RAST.CDS.2644.
- 5-amino-1-(5-phospho-D-ribosyl)imidazole-4-carboxylate + L-aspartate + ATP -> (S)-2-[5-Amino-1-(5-phospho-D-ribosyl)imidazole-4-carboxamido]succinate + ADP + H+ + phosphate in the cytosol. phosphoribosylaminoimidazolesuccinocarboxamide synthase (EC 6.3.2.6), encoded by ERR2221099.contigs.RAST.CDS.1969.

Genes: ERR2221099.contigs.RAST.CDS.1486, ERR2221099.contigs.RAST.CDS.2591, ERR2221099.contigs.RAST.CDS.2644, ERR2221099.contigs.RAST.CDS.2646, ERR2221099.contigs.RAST.CDS.967, ERR2221099.contigs.RAST.CDS.848, ERR2221099.contigs.RAST.CDS.2647, ERR2221099.contigs.RAST.CDS.2645, ERR2221099.contigs.RAST.CDS.1969, ERR2221099.contigs.RAST.CDS.1591